Beta oxidation of poly-unsaturated fatty acids (mitochondrial) in Loxodonta africana
Subsystem of 9785 (GEMsforTrophicLevels), a genome-scale metabolic model of Loxodonta africana. It holds 22 reactions and 11 genes.

reaction | equation | compartment | EC | gene rule | PMID
HMR_1174 | 3-oxo-10(R)-hydroxy-octadeca-(6E,8E,12Z)-trienoate + CoA → 8(R)-hydroxy-hexadeca-(4E,6E,10Z)-trienoate + acetyl-CoA | mitochondria | 2.3.1.16, 1.1.1.211 | HADHA and HADHB and ACAA2 | 11356170
HMR_1175 | 8(R)-hydroxy-hexadeca-(4E,6E,10Z)-trienoate + O2 → 8(R)-hydroxy-hexadeca-(2E,4E,6E,10Z)-tetraenoate + H2O2 | mitochondria | 1.3.3.6 | ACOX1 or ACOX3 | 11356170
HMR_1176 | 8(R)-hydroxy-hexadeca-(2E,4E,6E,10Z)-tetraenoate + H+ + NADPH → 8(R)-hydroxy-hexadeca-(2E,6E,10Z)-trienoate + NADP+ | mitochondria | 1.3.1.34 | DECR1 or DECR2 | 11356170
HMR_1177 | 8(R)-hydroxy-hexadeca-(2E,6E,10Z)-trienoate + H2O → 3(S),8(R)-dihydroxy-(6E,10Z)-hexadecadienoate | mitochondria | 4.2.1.17 | HADHA and EHHADH and ECHS1 | 11356170
HMR_1178 | 3(S),8(R)-dihydroxy-(6E,10Z)-hexadecadienoate + NAD+ → 3-oxo-8(R)-hydroxy-hexadeca-(6E,10Z)-dienoate + H+ + NADH | mitochondria | 1.1.1.35, 1.1.1.211 | HSD17B10 and HADHA and HADH | 11356170
HMR_1179 | 3-oxo-8(R)-hydroxy-hexadeca-(6E,10Z)-dienoate + CoA → 6(R)-hydroxy-tetradeca-(4E,8Z)-dienoate + acetyl-CoA | mitochondria | 2.3.1.16, 1.1.1.211 | HADHA and HADHB and ACAA2 | 11356170
HMR_1180 | 6(R)-hydroxy-tetradeca-(4E,8Z)-dienoate + O2 → 6(R)-hydroxy-tetradeca-(2E,4E,8Z)-trienoate + H2O2 | mitochondria | 1.3.3.6 | ACOX1 or ACOX3 | 11356170
HMR_1181 | 6(R)-hydroxy-tetradeca-(2E,4E,8Z)-trienoate + H+ + NADPH ⇌ 6(R)-hydroxy-tetradeca-(2E,8Z)-dienoate + NADP+ | mitochondria | 1.3.1.34 | DECR1 or DECR2 | 11356170
HMR_1182 | 6(R)-hydroxy-tetradeca-(2E,8Z)-dienoate + H2O → 3(S),6(R)-dihydroxy-tetradec-(8Z)-enoate | mitochondria | 4.2.1.17 | HADHA and EHHADH and ECHS1 | 11356170
HMR_1183 | 3(S),6(R)-dihydroxy-tetradec-(8Z)-enoate + NAD+ → 3-oxo-6(R)-hydroxy-tetradec-8-cis-enoate + H+ + NADH | mitochondria | 1.1.1.35, 1.1.1.211 | HSD17B10 and HADHA and HADH | 11356170
HMR_1184 | 3-oxo-6(R)-hydroxy-tetradec-8-cis-enoate + CoA → 4(R)-hydroxy-dodec-(6Z)-enoate + acetyl-CoA | mitochondria | 2.3.1.16, 1.1.1.211 | HADHA and HADHB and ACAA2 | 11356170
HMR_1221 | 3-oxo-8(S)-hydroxy-hexadeca-(6E,10Z)-dienoate + CoA ⇌ 6(S)-hydroxy-tetradeca-(4E,8Z)-dienoate + acetyl-CoA | mitochondria | 2.3.1.16, 1.1.1.211 | HADHA and HADHB and ACAA2 | 11356170
HMR_1223 | 6(S)-hydroxy-tetradeca-(4E,8Z)-dienoate + O2 → 6(S)-hydroxy-tetradeca-(2E,4E,8Z)-trienoate + H2O2 | mitochondria | 1.3.3.6 | ACOX1 or ACOX3 | 11356170
HMR_1222 | 6(S)-hydroxy-tetradeca-(2E,4E,8Z)-trienoate + H+ + NADPH ⇌ 6(S)-hydroxy-tetradeca-(2E,8Z)-dienoate + NADP+ | mitochondria | 1.3.1.34 | DECR1 or DECR2 | 11356170
HMR_1224 | 6(S)-hydroxy-tetradeca-(2E,8Z)-dienoate + H2O → 3(S),6(S)-dihydroxy-tetradec-(8Z)-enoate | mitochondria | 4.2.1.17 | HADHA and EHHADH and ECHS1 | 11356170
HMR_1225 | 3(S),6(S)-dihydroxy-tetradec-(8Z)-enoate + NAD+ → 3-oxo-6(S)-hydroxy-tetradec-(8Z)-enoate + H+ + NADH | mitochondria | 1.1.1.35, 1.1.1.211 | HSD17B10 and HADHA and HADH | 11356170
HMR_1226 | 3-oxo-6(S)-hydroxy-tetradec-(8Z)-enoate + CoA → 4(S)-hydroxy-dodec-(6Z)-enoate + acetyl-CoA | mitochondria | 2.3.1.16, 1.1.1.211 | HADHA and HADHB and ACAA2 | 11356170
HMR_1216 | 3-oxo-10(S)-hydroxy-octadeca-(6E,8E,12Z)-trienoate + CoA → 8(S)-hydroxy-hexadeca-(4E,6E,10Z)-trienoate + acetyl-CoA | mitochondria | 2.3.1.16, 1.1.1.211 | HADHA and HADHB and ACAA2 | 11356170
HMR_1217 | 8(S)-hydroxy-hexadeca-(4E,6E,10Z)-trienoate + O2 → 8(S)-hydroxy-hexadeca-(2E,4E,6E,10Z)-tetraenoate + H2O2 | mitochondria | 1.3.3.6 | ACOX1 or ACOX3 | 11356170
HMR_1218 | 8(S)-hydroxy-hexadeca-(2E,4E,6E,10Z)-tetraenoate + H+ + NADPH → 8(S)-hydroxy-hexadeca-(2E,6E,10Z)-trienoate + NADP+ | mitochondria | 1.3.1.34 | DECR1 or DECR2 | 11356170
HMR_1219 | 3(S),8(S)-dihydroxy-(6E,10Z)-hexadecadienoate ⇌ 8(S)-hydroxy-hexadeca-(2E,6E,10Z)-trienoate + H2O | mitochondria | 4.2.1.17 | HADHA and EHHADH and ECHS1 | 11356170
HMR_1220 | 3(S),8(S)-dihydroxy-(6E,10Z)-hexadecadienoate + NAD+ ⇌ 3-oxo-8(S)-hydroxy-hexadeca-(6E,10Z)-dienoate + H+ + NADH | mitochondria | 1.1.1.35, 1.1.1.211 | HSD17B10 and HADHA and HADH | 11356170